One subsystem of EMBL GEMs Mycoplasma auris 15026, a genome-scale metabolic model of Mycoplasma auris 15026: 9 reactions.
The model file names no subsystems; reactions are grouped by the subsystem or pathway that their identifiers have in BiGG, VMH, KEGG or MetaCyc, so a group may be only a fragment of its pathway.

1. Agmatine transport via diffusion (extracellular to periplasm)
   Agmatine [extracellular space] <-> Agmatine [periplasm]

2. Iron (II) transport via diffusion (extracellular to periplasm)
   Fe2+ [extracellular space] <-> Fe2+ [periplasm]

3. Glycerophoglycerol transport via diffusion (extracellular to periplasm)
   Glycerophosphoglycerol [extracellular space] <-> Glycerophosphoglycerol [periplasm]

4. H2O transport via diffusion (extracellular to periplasm)
   H2O [extracellular space] <-> H2O [periplasm]
   Genes: none (spontaneous)

5. L-histidine transport via diffusion (extracellular to periplasm)
   L-Histidine [extracellular space] <-> L-Histidine [periplasm]

6. Magnesium (Mg+2) transport via diffusion (extracellular to periplasm)
   Magnesium [extracellular space] <-> Magnesium [periplasm]

7. Ammonia transport via diffusion (extracellular to periplasm)
   Ammonium [extracellular space] <-> Ammonium [periplasm]
   Genes: none (spontaneous)

8. NMN transport via diffusion (extracellular to periplasm)
   NMN [extracellular space] <-> NMN [periplasm]

9. Ribose transport via diffusion (extracellular to periplasm)
   D-Ribose [extracellular space] <-> D-Ribose [periplasm]

Subsystem: Transport, Outer Membrane Porin